Organism: Manihot esculenta
Source: MapMan bin assignment (MapMan store resource 540)

Genes assigned to this bin (1):
- LOC110603093 (chaperone protein dnaJ 50)

MapMan bin: Protein homeostasis > protein quality control > ER Quality Control (ERQC) machinery > BiP chaperone system > co-chaperone (ERdj7)
Identifier: 19.1.1.2.4
Parent bin: Protein homeostasis > protein quality control > ER Quality Control (ERQC) machinery > BiP chaperone system
